Hyaluronan biosynthesis in Mandrillus leucophaeus

Class: Glycan biosynthesis. Proteins placed by automatic annotation (unreviewed entries).

Member: hyaluronan synthase (EC 2.4.1.212). Genes: ENSMLEG00000020771.1 (A0A2K5XMR2)
  [hyaluronan](n) + UDP-N-acetyl-alpha-D-glucosamine = N-acetyl-beta-D-glucosaminyl-(1->4)-[hyaluronan](n) + UDP + H(+) [RHEA:20465]
  N-acetyl-beta-D-glucosaminyl-(1->4)-[hyaluronan](n) + UDP-alpha-D-glucuronate = [hyaluronan](n+1) + UDP + H(+) [RHEA:12528]
